MapMan bin: Cell division > cell cycle organisation > sister chromatid separation > meiosis II spindle orientation > regulatory protein (PS1)
Species: Glycine max
Database: MapMan bin assignment (MapMan store resource 533)
Identifier: 13.2.5.6.2
Parent bin: Cell division > cell cycle organisation > sister chromatid separation > meiosis II spindle orientation

Genes assigned to this bin (3):
- LOC100793706 (FHA domain-containing protein PS1)
- LOC100797723 (FHA domain-containing protein PS1)
- LOC100809992 (FHA domain-containing protein PS1)
